UCMA
Organism: Homo sapiens
Evidence: text mining, prediction, high-throughput screens or automatic expansion of pathway diagrams; not curated as such by hand
Identifier: Q8WVF2
Protein name: Unique cartilage matrix-associated protein

Text-mined or predicted regulation:
1. Transcription factors without a cited paper, each regulates transcription of UCMA: CEBPA, EGR1, STAT1 [PAZAR, DoRothEA confidence D]